Cytoskeleton organisation > microtubular network
Aquilegia oxysepala, MapMan bin assignment (PLAZA 5.0)

Identifier: 20.1
Parent bin: Cytoskeleton organisation
Child terms with annotated genes: Cytoskeleton organisation > microtubular network > alpha-beta-Tubulin heterodimer (16); Cytoskeleton organisation > microtubular network > microtubule Tubulin heterodimer formation (18); Cytoskeleton organisation > microtubular network > Kinesin microtubule-based motor protein activities (46); Cytoskeleton organisation > microtubular network > microtubule dynamics (21)

Cytoskeleton organisation > microtubular network > alpha-beta-Tubulin heterodimer (16):
Aqoxy1G00465, Aqoxy1G00760, Aqoxy1G01514, Aqoxy2G00504, Aqoxy2G00505, Aqoxy2G00521, Aqoxy3G00083, Aqoxy3G00676, Aqoxy3G00696, Aqoxy3G03335, Aqoxy3G04042, Aqoxy4G00071, Aqoxy5G01800, Aqoxy5G03990, Aqoxy6G01498, Aqoxy7G00355

Cytoskeleton organisation > microtubular network > microtubule Tubulin heterodimer formation (18):
Aqoxy1G00145, Aqoxy1G00447, Aqoxy1G00551, Aqoxy1G02148, Aqoxy2G01628, Aqoxy2G02934, Aqoxy2G04056, Aqoxy3G00212, Aqoxy3G01435, Aqoxy3G02597, Aqoxy3G02929, Aqoxy3G03722, Aqoxy3G04197, Aqoxy4G01985, Aqoxy6G00884, Aqoxy7G00158, Aqoxy7G02924, Aqoxy7G03360

Cytoskeleton organisation > microtubular network > Kinesin microtubule-based motor protein activities (46):
Aqoxy7G00592, Aqoxy5G01813, Aqoxy7G04153, Aqoxy1G01143, Aqoxy6G02483, Aqoxy2G02776, Aqoxy2G01094, Aqoxy4G03111, Aqoxy5G00186, Aqoxy6G00873, Aqoxy6G00164, Aqoxy5G01479, Aqoxy1G03802, Aqoxy4G02921, Aqoxy2G02855, Aqoxy5G00187, Aqoxy4G02308, Aqoxy4G00059, Aqoxy6G01438, Aqoxy2G01801, Aqoxy2G02005, Aqoxy4G02922, Aqoxy2G00635, Aqoxy5G01420, Aqoxy5G00504,
Aqoxy2G03990, Aqoxy3G03871, Aqoxy6G02365, Aqoxy6G00253, Aqoxy5G00610_Aqoxy5G00611, Aqoxy2G03340, Aqoxy7G00325, Aqoxy7G01680, Aqoxy1G00040, Aqoxy5G00742, Aqoxy3G00210, Aqoxy6G00610, Aqoxy1G00453, Aqoxy6G03061, Aqoxy4G02197, Aqoxy5G01177, Aqoxy2G00217, Aqoxy6G02405, Aqoxy5G02769, Aqoxy6G01483, Aqoxy1G03803

Cytoskeleton organisation > microtubular network > microtubule dynamics (21):
Aqoxy1G00588, Aqoxy1G03293, Aqoxy2G00541, Aqoxy2G03567, Aqoxy2G04130, Aqoxy3G00133, Aqoxy3G01008, Aqoxy3G02606, Aqoxy3G03342, Aqoxy3G03666, Aqoxy4G00467, Aqoxy4G02530_Aqoxy4G02531, Aqoxy4G02644, Aqoxy4G03286, Aqoxy5G03590, Aqoxy5G04094, Aqoxy6G00220, Aqoxy6G02671, Aqoxy6G02883, Aqoxy7G03680, Aqoxy7G04089
